L-arginine degradation via AST pathway in Sphingobium yanoikuyae ATCC 51230

Class: Amino-acid degradation. Proteins placed by automatic annotation (unreviewed entries).

Sub-pathway: L-glutamate and succinate from L-arginine
Step 2 of 5: N-succinylarginine dihydrolase (EC 3.5.3.23). Genes: astB (HMPREF9718_00289, K9CYK3)
  N(2)-succinyl-L-arginine + 2 H2O + 2 H(+) = N(2)-succinyl-L-ornithine + 2 NH4(+) + CO2 [RHEA:19533]
